Organism: Xenorhabdus vietnamensis. Proteins placed by automatic annotation (unreviewed entries).

Member. Genes: Xvie_01342 (A0A1Y2SEP4)
  apo-[aryl-carrier protein] + CoA = holo-[aryl-carrier protein] + adenosine 3',5'-bisphosphate + H(+) [RHEA:48404]
  apo-[peptidyl-carrier protein] + CoA = holo-[peptidyl-carrier protein] + adenosine 3',5'-bisphosphate + H(+) [RHEA:46228]

Pathway: enterobactin biosynthesis (siderophore biosynthesis) in Xenorhabdus vietnamensis.
